CTP biosynthesis via salvage pathway in Gelidibacter gilvus

Class: Pyrimidine metabolism. Proteins placed by automatic annotation (unreviewed entries).

Sub-pathway: CTP from cytidine
Step 1 of 3: uridine/cytidine kinase (EC 2.7.1.48). Genes: ESZ48_17940 (A0A4V1LMG1)
  cytidine + ATP = CMP + ADP + H(+) [RHEA:24674]
  uridine + ATP = UMP + ADP + H(+) [RHEA:16825]
